Pathway: Mismatch repair - Brachyspira intermedia
KEGG pathway bip03430
Organism: Brachyspira intermedia (Prokaryotes > Bacteria > Spirochaetota > Brachyspira)
Derived from the reference map by orthology, which does not show that the pathway is active here.
Class: Genetic Information Processing > Replication and repair

## Genes
* mutS (Bint_2159): DNA mismatch repair protein MutS [K03555]
* Bint_1892: D mismatch repair protein [K03572]
* Bint_0048: ATP-dependent DNA helicase [K03657; EC 5.6.2.4]
* pcrA (Bint_2196): ATP-dependent DNA helicase [K03657; EC 5.6.2.4]
* recJ (Bint_0240): single-stranded-D-specific exonuclease RecJ [K07462; EC 3.1.-.-]
* ssb (Bint_2062): single-stranded DNA-binding protein [K03111]
* Bint_0188: single-strand binding protein [K03111]
* dnaE (Bint_1229): DNA polymerase III, alpha subunit [K02337; EC 2.7.7.7]
* dnaN (Bint_0594): DNA polymerase III beta (beta clamp) subunit [K02338; EC 2.7.7.7]
* dnaX (Bint_2779): DNA polymerase III, gamma and tau subunits [K02343; EC 2.7.7.7]
* dnaC (Bint_2465): DNA polymerase III delta prime subunit [K02343; EC 2.7.7.7]
* holA (Bint_2380): D polymerase III, delta subunit [K02340; EC 2.7.7.7]
* ligA (Bint_2728): NAD-dependent DNA ligase LigA [K01972; EC 6.5.1.2]
